FAD biosynthesis in Blautia wexlerae

Class: Cofactor biosynthesis. Proteins placed by automatic annotation (unreviewed entries).

Sub-pathway: FAD from FMN
Step 1 of 1: FAD synthase (EC 2.7.7.2); riboflavin kinase (EC 2.7.1.26). Genes: ribF (BWLFYP14_00439, A0A564WKY2)
  FMN + ATP + H(+) = FAD + diphosphate [RHEA:17237]
  riboflavin + ATP = FMN + ADP + H(+) [RHEA:14357]
